Erythritol degradation in Bradyrhizobium shewense

Class: Carbohydrate metabolism. Proteins placed by automatic annotation (unreviewed entries).

Member: L-erythrulose-1-phosphate isomerase (EC 5.3.1.33). Genes: tpiA (GA0061098_102539, A0A1C3XQ78)
  L-erythrulose 1-phosphate = D-erythrulose 4-phosphate [RHEA:49588]
